Exchange and demand reactions in Lentilactobacillus otakiensis DSM 19908 = JCM 15040
Subsystem of Lactobacillus otakiensis DSM 19908 = JCM 15040 (Tjmoutinho/Lactobacillus), a genome-scale metabolic model of Lentilactobacillus otakiensis DSM 19908 = JCM 15040. It holds 98 reactions.

Boundary reactions, extracellular, both ways: H+; L-methionine R-oxide; Pb; Glycine; L-alanylglycine; ala-L-Thr-L; ala-L-glu-L; Salicin; Cd2+; GLUM; D-Fructose; Glycerol-3-phosphate; H2O; L-Glutamate; Na+; Cu2+; L-Arabinose; D-Mannitol; Cys-Gly; GLCN; NH3; L-Arginine; Ornithine; Maltose; Glycerol; Gly-Met; Phosphate; L-Methionine; Zn2+; ala-L-asp-L; Sucrose; Dulcose; Gly-Phe; D-Serine; L-Serine; Xylose; D-Methionine; N-Acetyl-D-glucosamine; Butyro-betaine; Gly-Cys; Ursin; XAN; Gly-Gln; Allantoin; Sorbitol; D-Alanine; Galactose; Cytosine; Mg; D-Mannose; Thiamin; L-Lysine; BET; Gly-Tyr; fe3; Mn2+; Co2+; ARSENOBETAINE; L-Methionine S-oxide; 2-Oxoglutarate; Hg2+; Ala-Leu; gly-asp-L; D-Glucose; TRHL; HYXN; crotonobetaine; gly-pro-L; Gly-Leu; O2; gly-glu-L; Ala-Gln; Uracil; L-Glutamine; met-L-ala-L; gly-asn-L; K+; LACT; Ala-His; CO2; 4-Hydroxybenzoate; L-Isoleucine; L-Valine; Lanosterol; dGTP; ocdca; L-Tryptophan; Cl-; Ca2+; Sulfate; Nicotinamide ribonucleotide; Folate; PAN; Heme; Riboflavin; Spermidine; Menaquinone 7.
Boundary reactions, cytosol, both ways: Biomass.